A KEGG organism pathway
Organism: Phenylobacterium parvum (Prokaryotes > Bacteria > Alphaproteobacteria > Phenylobacterium)
Derived from the reference map by orthology, which does not show that the pathway is active here.
Only part of this genome's gene assignments is listed here.

[Reaction sequence 1 (genes listed for only part of it)]
1. D-Fructose 6-phosphate + D-Glyceraldehyde 3-phosphate <=> D-Erythrose 4-phosphate + D-Xylulose 5-phosphate (R01067, EC 2.2.1.1). Catalysed by transketolase: tkt (HYN04_11380).
2. D-Erythrose 4-phosphate + D-Fructose 6-phosphate <=> Sedoheptulose 7-phosphate + D-Glyceraldehyde 3-phosphate. Sedoheptulose 7-phosphate + D-Glyceraldehyde 3-phosphate <=> D-Erythrose 4-phosphate + D-Fructose 6-phosphate (R08575, EC 2.2.1.2). Catalysed by transaldolase: fsa (HYN04_11860).
3. Sedoheptulose 7-phosphate + D-Glyceraldehyde 3-phosphate <=> D-Ribose 5-phosphate + D-Xylulose 5-phosphate (R01641, EC 2.2.1.1). Catalysed by transketolase: tkt.
4. D-Xylulose 5-phosphate <=> D-Ribulose 5-phosphate. Reaction R01529.
5. D-Ribulose 5-phosphate <=> D-Ribose 5-phosphate. Reaction R01056.

[Further reactions]
* D-Ribose 5-phosphate <=> 5-Phospho-alpha-D-ribose 1-diphosphate. ATP + D-Ribose 5-phosphate <=> AMP + 5-Phospho-alpha-D-ribose 1-diphosphate (R01049, EC 2.7.6.1). Catalysed by ribose-phosphate pyrophosphokinase: HYN04_03390.
* D-Fructose 1,6-bisphosphate => D-Fructose 6-phosphate. D-Fructose 1,6-bisphosphate + H2O <=> D-Fructose 6-phosphate + Orthophosphate (R00762, EC 3.1.3.11). Catalysed by fructose-1,6-bisphosphatase II / sedoheptulose-1,7-bisphosphatase: glpX (HYN04_06375).
* D-Glucono-1,5-lactone => D-Gluconic acid. D-Glucono-1,5-lactone + H2O <=> D-Gluconic acid (R01519, EC 3.1.1.17). Catalysed by gluconolactonase: HYN04_02740.

The pathway described above: Pentose phosphate pathway - Phenylobacterium parvum
KEGG pathway phb00030
Class: Metabolism > Carbohydrate metabolism

[Modules complete in this genome]
* PRPP biosynthesis, ribose-5P => PRPP (M00005)
* Pentose phosphate pathway, non-oxidative phase, fructose-6P => ribose-5P (M00007)
